One subsystem of EMBL GEMs Bacillus niacini NBRC 15566, a genome-scale metabolic model of Bacillus niacini NBRC 15566: 4 reactions and 10 genes.
The model file names no subsystems; reactions are grouped by the subsystem or pathway that their identifiers have in BiGG, VMH, KEGG or MetaCyc, so a group may be only a fragment of its pathway.

1. Methylglyoxal synthase, EC 4.2.3.3
   Dihydroxyacetone phosphate -> Methylglyoxal + Phosphate  (cytosol)
   Genes: mgsA [WP_063251214_1] or WP_063254658.1 (can also be spontaneous)

2. Aldose reductase (methylglyoxal), EC 1.1.1.-
   H+ + Methylglyoxal + NADPH -> Acetol + NADP+  (cytosol)
   Genes: WP_063252751.1 or WP_063254425.1 or WP_063255468.1

3. Lactoylglutathione lyase, EC 4.4.1.5
   Reduced glutathione + Methylglyoxal -> (R)-S-Lactoylglutathione  (cytosol)
   Genes: gloA2 [WP_034672951_1] or WP_063251959.1 or WP_063254236.1

4. Hydroxyacylglutathione hydrolase, EC 3.1.2.6
   H2O + (R)-S-Lactoylglutathione -> Reduced glutathione + H+ + D-Lactate  (cytosol)
   Genes: WP_063251312.1 or WP_063252809.1

Subsystem: Methylglyoxal Metabolism